One subsystem of EMBL GEMs Acinetobacter ursingii DSM 16037 CIP 107286, a genome-scale metabolic model of Acinetobacter ursingii DSM 16037 CIP 107286: 8 reactions and 10 genes.
The model file names no subsystems; reactions are grouped by the subsystem or pathway that their identifiers have in BiGG, VMH, KEGG or MetaCyc, so a group may be only a fragment of its pathway.

- ATP + (R)-Glycerate => D-Glycerate 2-phosphate + ADP + H+ in the cytosol. Glycerate kinase (EC 2.7.1.31), encoded by WP_004990202.1.
- 3-Phospho-D-glycerate + NAD+ => 3-Phosphohydroxypyruvate + H+ + NADH in the cytosol. Phosphoglycerate dehydrogenase (EC 1.1.1.95), encoded by WP_004985171.1.
- 3-Phosphohydroxypyruvate + L-Glutamate => 2-Oxoglutarate + O-Phospho-L-serine in the cytosol. Phosphoserine transaminase (EC 2.6.1.52), encoded by WP_004990460.1.
- H2O + O-Phospho-L-serine => Phosphate + L-Serine in the cytosol. Phosphoserine phosphatase (L-serine) (EC 3.1.3.3), encoded by WP_004986013.1 or WP_004986961.1 or WP_004987996.1 or WP_004991451.1.
- L-Serine + 5,6,7,8-Tetrahydrofolate <=> Glycine + H2O + 5,10-Methylenetetrahydrofolate in the cytosol. Glycine hydroxymethyltransferase, reversible (EC 2.1.2.1), encoded by WP_004989804.1.
- Acetyl-CoA + Glycine <=> L-2-Amino-3-oxobutanoate + CoA in the cytosol. Glycine C-acetyltransferase (EC 2.3.1.37), no gene assigned.
- L-Serine => Ammonium + Pyruvate in the cytosol. L-serine deaminase (EC 4.3.1.19), encoded by WP_004989268.1.
- D-Serine => Ammonium + Pyruvate in the cytosol. D-serine deaminase (EC 4.3.1.18), encoded by WP_026039927.1.

Subsystem: Glycine and Serine Metabolism